Cysteine and methionine metabolism - Thermochromatium tepidum
KEGG pathway ttp00270
Organism: Thermochromatium tepidum (Prokaryotes > Bacteria > other Gammaproteobacteria > Thermochromatium)
Projected from a reference pathway through KEGG orthologs, so not all of it need apply to this organism.
Class: Metabolism > Amino acid metabolism

## Methionine biosynthesis, aspartate => homoserine => methionine (module M00017, partly present)
1. L-Aspartate => 4-Phospho-L-aspartate. ATP + L-Aspartate <=> ADP + 4-Phospho-L-aspartate (R00480, EC 2.7.2.4). Catalysed by aspartate kinase: E6P07_06295.
2. 4-Phospho-L-aspartate => L-Aspartate 4-semialdehyde. L-Aspartate 4-semialdehyde + Orthophosphate + NADP+ <=> 4-Phospho-L-aspartate + NADPH + H+ (R02291, EC 1.2.1.11). Catalysed by aspartate-semialdehyde dehydrogenase: asd (E6P07_06645).
3. L-Aspartate 4-semialdehyde <=> L-Homoserine. L-Homoserine + NAD+ <=> L-Aspartate 4-semialdehyde + NADH + H+ (R01773, EC 1.1.1.3). Catalysed by homoserine dehydrogenase: E6P07_00970. Alternatively: L-Homoserine + NADP+ <=> L-Aspartate 4-semialdehyde + NADPH + H+ (R01775, EC 1.1.1.3). Catalysed by homoserine dehydrogenase: E6P07_00970.
4. L-Homoserine <=> O-Succinyl-L-homoserine. Succinyl-CoA + L-Homoserine <=> CoA + O-Succinyl-L-homoserine (R01777, EC 2.3.1.46). Catalysed by homoserine O-succinyltransferase/O-acetyltransferase: E6P07_05060.
5. O-Succinyl-L-homoserine => L-Cystathionine. Reaction R03260. No gene is listed for this step.
6. From the product of step 3: L-Homoserine => O-Phospho-L-homoserine. Reaction R01771. No gene is listed for this step.
7. O-Phospho-L-homoserine => L-Cystathionine. Reaction R13363. No gene is listed for this step.
8. L-Cystathionine => L-Homocysteine. Reaction R01286. No gene is listed for this step.
9. L-Homocysteine => L-Methionine. 5-Methyltetrahydrofolate + L-Homocysteine <=> Tetrahydrofolate + L-Methionine (R00946, EC 2.1.1.13). Catalysed by 5-methyltetrahydrofolate--homocysteine methyltransferase: metH (E6P07_09285). Alternatively: 5-Methyltetrahydropteroyltri-L-glutamate + L-Homocysteine <=> Tetrahydropteroyltri-L-glutamate + L-Methionine (R04405, EC 2.1.1.14). Catalysed by 5-methyltetrahydropteroyltriglutamate--homocysteine methyltransferase: metE (E6P07_10650).

## Methionine degradation (module M00035, partly present)
1. L-Methionine => S-Adenosyl-L-methionine. Orthophosphate + Diphosphate + S-Adenosyl-L-methionine <=> ATP + L-Methionine + H2O (R00177, EC 2.5.1.6). Catalysed by S-adenosylmethionine synthetase: E6P07_01330.
2. S-Adenosyl-L-methionine => S-Adenosyl-L-homocysteine. Reaction R04858. No gene is listed for this step.
3. S-Adenosyl-L-homocysteine => L-Homocysteine. S-Adenosyl-L-homocysteine + H2O <=> Adenosine + L-Homocysteine (R00192, EC 3.13.2.1). Catalysed by adenosylhomocysteinase: E6P07_01335.
4. L-Serine + L-Homocysteine => L-Cystathionine. Reaction R01290. No gene is listed for this step.

## Further reactions
* 5'-Methylthioadenosine => S-Methyl-5-thio-D-ribose 1-phosphate. 5'-Methylthioadenosine + Orthophosphate <=> Adenine + S-Methyl-5-thio-D-ribose 1-phosphate (R01402, EC 2.4.2.28). Catalysed by purine-nucleoside/S-methyl-5'-thioadenosine phosphorylase / adenosine deaminase: pgeF (E6P07_02125).
* S-Methyl-5-thio-D-ribose 1-phosphate <=> S-Methyl-5-thio-D-ribulose 1-phosphate (R04420, EC 5.3.1.23). Catalysed by methylthioribose-1-phosphate isomerase: mtnA (E6P07_00375).
* L-Serine <=> O-Acetyl-L-serine. L-Serine + Acetyl-CoA <=> O-Acetyl-L-serine + CoA (R00586, EC 2.3.1.30). Catalysed by serine O-acetyltransferase: cysE (E6P07_02395).
* Methanethiol => L-Methionine. O-Acetyl-L-homoserine + Methanethiol <=> L-Methionine + Acetate (R00651, EC 2.5.1.49). Catalysed by O-acetylhomoserine (thiol)-lyase: E6P07_06180.
* 5'-Methylthioadenosine => 5'-S-Methyl-5'-thioinosine. 5'-Methylthioadenosine + H2O <=> 5'-S-Methyl-5'-thioinosine + Ammonia (R09660, EC 3.5.4.31). Catalysed by 5-methylthioadenosine/S-adenosylhomocysteine deaminase: E6P07_05435.
* 5'-S-Methyl-5'-thioinosine => S-Methyl-5-thio-D-ribose 1-phosphate. 5'-S-Methyl-5'-thioinosine + Orthophosphate <=> Hypoxanthine + S-Methyl-5-thio-D-ribose 1-phosphate (R09668, EC 2.4.2.44). Catalysed by 5'-methylthioinosine phosphorylase: E6P07_04355.
* S-Inosyl-L-homocysteine => S-Adenosyl-L-homocysteine. S-Adenosyl-L-homocysteine + H2O <=> S-Inosyl-L-homocysteine + Ammonia (R00193, EC 3.5.4.28). Catalysed by 5-methylthioadenosine/S-adenosylhomocysteine deaminase: E6P07_05435.
* L-Homoserine => O-Acetyl-L-homoserine. Acetyl-CoA + L-Homoserine <=> CoA + O-Acetyl-L-homoserine (R01776, EC 2.3.1.31). Catalysed by homoserine O-succinyltransferase/O-acetyltransferase: E6P07_05060.
* O-Acetyl-L-homoserine => L-Homocysteine. O-Acetyl-L-homoserine + Hydrogen sulfide <=> L-Homocysteine + Acetate (R01287, EC 2.5.1.49). Catalysed by O-acetylhomoserine (thiol)-lyase: E6P07_06180.
* O-Acetyl-L-homoserine => L-Homocysteine. O-Acetyl-L-homoserine + Thiosulfate + Thioredoxin + H+ <=> L-Homocysteine + Sulfite + Thioredoxin disulfide + Acetate (R02026). Catalysed by O-acetylhomoserine (thiol)-lyase: E6P07_06180.
* 2-Oxobutanoate <=> (S)-2-Aminobutanoate. (S)-2-Aminobutanoate + 2-Oxoglutarate <=> 2-Oxobutanoate + L-Glutamate (R10991, EC 2.6.1.42). Catalysed by branched-chain amino acid aminotransferase: E6P07_00685.
* (S)-2-Aminobutanoate => gamma-L-Glutamyl-L-2-aminobutyrate. ATP + L-Glutamate + (S)-2-Aminobutanoate <=> ADP + Orthophosphate + gamma-L-Glutamyl-L-2-aminobutyrate (R10993, EC 6.3.2.2). Catalysed by glutamate---cysteine ligase: E6P07_02145.
* gamma-L-Glutamyl-L-2-aminobutyrate => Ophthalmate. ATP + gamma-L-Glutamyl-L-2-aminobutyrate + Glycine <=> ADP + Orthophosphate + Ophthalmate (R10994, EC 6.3.2.3). Catalysed by glutathione synthase: gshB (E6P07_02610).
* O-Succinyl-L-homoserine => L-Homocysteine. O-Succinyl-L-homoserine + Hydrogen sulfide <=> L-Homocysteine + Succinate (R01288, EC 2.5.1.-). Catalysed by O-succinylhomoserine sulfhydrylase: E6P07_06775.
* 3-Sulfino-L-alanine => 3-Sulfinylpyruvate. 3-Sulfino-L-alanine + 2-Oxoglutarate <=> 3-Sulfinylpyruvate + L-Glutamate (R02619, EC 2.6.1.1). Catalysed by aspartate aminotransferase: E6P07_06460.
* Mercaptopyruvate => Pyruvate. Mercaptopyruvate + Thioredoxin <=> Hydrogen sulfide + Pyruvate + Thioredoxin disulfide (R03105, EC 2.8.1.2). Catalysed by thiosulfate/3-mercaptopyruvate sulfurtransferase: E6P07_03975.
* L-Cysteine <=> Mercaptopyruvate. L-Cysteine + 2-Oxoglutarate <=> Mercaptopyruvate + Glutamate (R00896, EC 2.6.1.1). Catalysed by aspartate aminotransferase: E6P07_06460.
* L-Cysteate <=> 3-Sulfopyruvate. L-Cysteate + 2-Oxoglutarate <=> 3-Sulfopyruvate + L-Glutamate (R02433, EC 2.6.1.1). Catalysed by aspartate aminotransferase: E6P07_06460.
* O-Phospho-L-serine <=> 3-Phosphonooxypyruvate. O-Phospho-L-serine + 2-Oxoglutarate <=> 3-Phosphonooxypyruvate + L-Glutamate (R04173, EC 2.6.1.52). Catalysed by phosphoserine aminotransferase: serC (E6P07_00390), E6P07_05815.
* 3-Phosphonooxypyruvate <=> 3-Phospho-D-glycerate. 3-Phospho-D-glycerate + NAD+ <=> 3-Phosphonooxypyruvate + NADH + H+ (R01513, EC 1.1.1.95). Catalysed by D-3-phosphoglycerate dehydrogenase / 2-oxoglutarate reductase: E6P07_07685.
* O-Acetyl-L-serine => S-Sulfo-L-cysteine. O-Acetyl-L-serine + Thiosulfate <=> S-Sulfo-L-cysteine + Acetate (R03132, EC 2.5.1.144). Catalysed by S-sulfo-L-cysteine synthase (O-acetyl-L-serine-dependent): cysM (E6P07_05750).
